KEGG_GINS_COMPLEX_SUBUNIT_4
Populus trichocarpa, PlantGSEA

GINS complex subunit 4

Genes (1):
- Potri.008G103800
